L-lysine biosynthesis via DAP pathway in Helicobacter japonicus

Class: Amino-acid biosynthesis. Proteins placed by automatic annotation (unreviewed entries).

Sub-pathway: (S)-tetrahydrodipicolinate from L-aspartate
Step 1 of 4: aspartate kinase (EC 2.7.2.4). Genes: LS65_008625 (A0A4U8TIN2)
  L-aspartate + ATP = 4-phospho-L-aspartate + ADP [RHEA:23776]
Step 2 of 4: aspartate-semialdehyde dehydrogenase (EC 1.2.1.11). Genes: asd (LS65_005370, A0A4U8TMH7)
  L-aspartate 4-semialdehyde + phosphate + NADP(+) = 4-phospho-L-aspartate + NADPH + H(+) [RHEA:24284]
Step 3 of 4: 4-hydroxy-tetrahydrodipicolinate synthase (EC 4.3.3.7). Genes: dapA (LS65_007160, A0A4U8TJW6)
  L-aspartate 4-semialdehyde + pyruvate = (2S,4S)-4-hydroxy-2,3,4,5-tetrahydrodipicolinate + H2O + H(+) [RHEA:34171]
Step 4 of 4: 4-hydroxy-tetrahydrodipicolinate reductase (EC 1.17.1.8). Genes: dapB (LS65_000305, A0A4U8TTS6)
  (S)-2,3,4,5-tetrahydrodipicolinate + NADP(+) + H2O = (2S,4S)-4-hydroxy-2,3,4,5-tetrahydrodipicolinate + NADPH + H(+) [RHEA:35331]
  (S)-2,3,4,5-tetrahydrodipicolinate + NAD(+) + H2O = (2S,4S)-4-hydroxy-2,3,4,5-tetrahydrodipicolinate + NADH + H(+) [RHEA:35323]

Sub-pathway: LL-2,6-diaminopimelate from (S)-tetrahydrodipicolinate (succinylase route)
Step 3 of 3: succinyl-diaminopimelate desuccinylase (EC 3.5.1.18). Genes: LS65_005405 (A0A4U8TS13)
  N-succinyl-(2S,6S)-2,6-diaminopimelate + H2O = (2S,6S)-2,6-diaminopimelate + succinate [RHEA:22608]

Sub-pathway: DL-2,6-diaminopimelate from LL-2,6-diaminopimelate
Step 1 of 1: diaminopimelate epimerase (EC 5.1.1.7). Genes: LS65_007910 (A0A4U8TJF0)
  (2S,6S)-2,6-diaminopimelate = meso-2,6-diaminopimelate [RHEA:15393]

Sub-pathway: L-lysine from DL-2,6-diaminopimelate
Step 1 of 1: diaminopimelate decarboxylase (EC 4.1.1.20). Genes: lysA (LS65_000435, A0A4U8TRQ4)
  meso-2,6-diaminopimelate + H(+) = L-lysine + CO2 [RHEA:15101]

Not placed at a step:
Other members. Genes: LS65_009090 (A0A4U8TJE2)
